Organism: Prauserella flavalba. Proteins placed by automatic annotation (unreviewed entries).

Sub-pathway: 7,8-diaminononanoate from 8-amino-7-oxononanoate (SAM route)
Step 1 of 1: adenosylmethionine--8-amino-7-oxononanoate transaminase (EC 2.6.1.62). Genes: bioA (BA062_29765, A0A318LI52)
  (8S)-8-amino-7-oxononanoate + S-adenosyl-L-methionine = S-adenosyl-4-methylsulfanyl-2-oxobutanoate + (7R,8S)-7,8-diammoniononanoate [RHEA:16861]

Sub-pathway: biotin from 7,8-diaminononanoate
Step 1 of 2: dethiobiotin synthase (EC 6.3.3.3). Genes: bioD (BA062_29775, A0A318LEF4)
  (7R,8S)-7,8-diammoniononanoate + CO2 + ATP = (4R,5S)-dethiobiotin + ADP + phosphate + 3 H(+) [RHEA:15805]
Step 2 of 2: biotin synthase (EC 2.8.1.6). Genes: bioB (BA062_29780, A0A318LKZ2)
  (4R,5S)-dethiobiotin + (sulfur carrier)-SH + 2 reduced [2Fe-2S]-[ferredoxin] + 2 S-adenosyl-L-methionine = (sulfur carrier)-H + biotin + 2 5'-deoxyadenosine + 2 L-methionine + 2 oxidized [2Fe-2S]-[ferredoxin] [RHEA:22060]

Pathway: biotin biosynthesis (cofactor biosynthesis) in Prauserella flavalba.
